Arginine biosynthesis in Sagittula P11

Genome GCF_002814095.1 (Alphaproteobacteria); 12 of 12 orthologous groups present.

- ArgA, N-acetylglutamate synthase (COG1246; EC 2.3.1.1): CDO87_RS19465 (WP_100930315.1, 151 aa)
  L-glutamate + acetyl-CoA = N-acetyl-L-glutamate + CoA + H(+)
- ArgJ, Glutamate N-acetyltransferase (ornithine transacetylase) (COG1364; EC 2.3.1.1;EC 2.3.1.35): CDO87_RS11355 (WP_100928889.1, 405 aa)
  L-glutamate + acetyl-CoA = N-acetyl-L-glutamate + CoA + H(+); N(2)-acetyl-L-ornithine + L-glutamate = N-acetyl-L-glutamate + L-ornithine
- ArgB, N-acetylglutamate kinase (COG0548; EC 2.7.2.8): CDO87_RS07785 (WP_100928258.1, 297 aa)
  N-acetyl-L-glutamate + ATP = N-acetyl-L-glutamyl 5-phosphate + ADP
- ArgC, N-acetyl-gamma-glutamylphosphate reductase (COG0002; EC 1.2.1.38): CDO87_RS00635 (WP_100926959.1, 342 aa)
  N-acetyl-L-glutamate 5-semialdehyde + phosphate + NADP(+) = N-acetyl-L-glutamyl 5-phosphate + NADPH + H(+)
- ArgD, Acetylornithine aminotransferase (COG0160; EC 2.6.1.11): CDO87_RS08450 (WP_198521846.1, 481 aa), CDO87_RS12120 (WP_100929014.1, 429 aa)
  N(2)-acetyl-L-ornithine + 2-oxoglutarate = N-acetyl-L-glutamate 5-semialdehyde + L-glutamate
- ArgD, Acetylornithine aminotransferase (COG4992; EC 2.6.1.11;EC 2.6.1.17): CDO87_RS14515 (WP_100929435.1, 393 aa)
  N(2)-acetyl-L-ornithine + 2-oxoglutarate = N-acetyl-L-glutamate 5-semialdehyde + L-glutamate; N-succinyl-(2S,6S)-2,6-diaminopimelate + 2-oxoglutarate = (S)-2-succinylamino-6-oxoheptanedioate + L-glutamate
- ArgE, Acetylornithine deacetylase (COG0624; EC 3.5.1.16): CDO87_RS00480 (WP_198521793.1, 386 aa), CDO87_RS02770 (WP_100927342.1, 411 aa), CDO87_RS09000 (WP_100928464.1, 379 aa), CDO87_RS11785 (WP_100928953.1, 385 aa), CDO87_RS13510 (WP_100929256.1, 408 aa), CDO87_RS14065 (WP_100929354.1, 416 aa), CDO87_RS20450 (WP_100930490.1, 456 aa), CDO87_RS21060 (WP_100930598.1, 389 aa)
  N(2)-acetyl-L-ornithine + H2O = L-ornithine + acetate
- CarA, Carbamoylphosphate synthase small subunit (COG0505; EC 6.3.5.5): CDO87_RS01465 (WP_100927109.1, 383 aa)
  hydrogencarbonate + L-glutamine + 2 ATP + H2O = carbamoyl phosphate + L-glutamate + 2 ADP + phosphate + 2 H(+)
- CarB, Carbamoylphosphate synthase large subunit (COG0458; EC 6.3.5.5): CDO87_RS09070 (WP_100928477.1, 1120 aa)
  hydrogencarbonate + L-glutamine + 2 ATP + H2O = carbamoyl phosphate + L-glutamate + 2 ADP + phosphate + 2 H(+)
- ArgF, Ornithine carbamoyltransferase (COG0078; EC 2.1.3.3): CDO87_RS14520 (WP_100929436.1, 308 aa)
  carbamoyl phosphate + L-ornithine = L-citrulline + phosphate + H(+)
- ArgG, Argininosuccinate synthase (COG0137; EC 6.3.4.5): CDO87_RS10155 (WP_100928669.1, 407 aa)
  L-citrulline + L-aspartate + ATP = 2-(N(omega)-L-arginino)succinate + AMP + diphosphate + H(+)
- ArgH, Argininosuccinate lyase (COG0165; EC 4.3.2.1): CDO87_RS09840 (WP_100928610.1, 463 aa)
  2-(N(omega)-L-arginino)succinate = fumarate + L-arginine
